Organism: Prauserella flavalba. Proteins placed by automatic annotation (unreviewed entries).

Sub-pathway: carbamoyl phosphate from L-arginine
Step 1 of 2: arginine deiminase (EC 3.5.3.6). Genes: arcA (BA062_02620, A0A318M468)
  L-arginine + H2O = L-citrulline + NH4(+) [RHEA:19597]

Pathway: L-arginine degradation via ADI pathway (amino-acid degradation) in Prauserella flavalba.
